Thiamine diphosphate biosynthesis in Lentibacillus persicus

Class: Cofactor biosynthesis. Proteins placed by automatic annotation (unreviewed entries).

Sub-pathway: 4-methyl-5-(2-phosphoethyl)-thiazole from 5-(2-hydroxyethyl)-4-methylthiazole
Step 1 of 1: hydroxyethylthiazole kinase (EC 2.7.1.50). Genes: thiM (SAMN05216238_109107, A0A1I1YD28)
  5-(2-hydroxyethyl)-4-methylthiazole + ATP = 4-methyl-5-(2-phosphooxyethyl)-thiazole + ADP + H(+) [RHEA:24212]

Sub-pathway: thiamine phosphate from 4-amino-2-methyl-5-diphosphomethylpyrimidine and 4-methyl-5-(2-phosphoethyl)-thiazole
Step 1 of 1: thiamine phosphate synthase (EC 2.5.1.3). Genes: thiE (SAMN05216238_109108, A0A1I1YCP0)
  4-methyl-5-(2-phosphooxyethyl)-thiazole + 4-amino-2-methyl-5-(diphosphooxymethyl)pyrimidine + H(+) = thiamine phosphate + diphosphate [RHEA:22328]
  2-[(2R,5Z)-2-carboxy-4-methylthiazol-5(2H)-ylidene]ethyl phosphate + 4-amino-2-methyl-5-(diphosphooxymethyl)pyrimidine + 2 H(+) = thiamine phosphate + CO2 + diphosphate [RHEA:47844]
  2-(2-carboxy-4-methylthiazol-5-yl)ethyl phosphate + 4-amino-2-methyl-5-(diphosphooxymethyl)pyrimidine + 2 H(+) = thiamine phosphate + CO2 + diphosphate [RHEA:47848]

Sub-pathway: thiamine diphosphate from thiamine phosphate
Step 1 of 1: thiamine-phosphate kinase (EC 2.7.4.16). Genes: thiL (SAMN05216238_1185, A0A1I2AWL7)
  thiamine phosphate + ATP = thiamine diphosphate + ADP [RHEA:15913]

Not placed at a step:
Member: glycine oxidase (EC 1.4.3.19). Genes: SAMN05216238_11120 (A0A1I1YZH1)
  glycine + O2 + H2O = glyoxylate + H2O2 + NH4(+) [RHEA:11532]
Member: tRNA uracil 4-sulfurtransferase (EC 2.8.1.4). Genes: thiI (SAMN05216238_102411, A0A1I1TRN5)
  [ThiI sulfur-carrier protein]-S-sulfanyl-L-cysteine + a uridine in tRNA + 2 reduced [2Fe-2S]-[ferredoxin] + ATP + H(+) = [ThiI sulfur-carrier protein]-L-cysteine + a 4-thiouridine in tRNA + 2 oxidized [2Fe-2S]-[ferredoxin] + AMP + diphosphate [RHEA:24176]
  [ThiS sulfur-carrier protein]-C-terminal Gly-Gly-AMP + S-sulfanyl-L-cysteinyl-[cysteine desulfurase] + AH2 = [ThiS sulfur-carrier protein]-C-terminal-Gly-aminoethanethioate + L-cysteinyl-[cysteine desulfurase] + A + AMP + 2 H(+) [RHEA:43340]
Member: thiazole synthase (EC 2.8.1.10). Genes: thiG (SAMN05216238_11118, A0A1I1YXP5)
  [ThiS sulfur-carrier protein]-C-terminal-Gly-aminoethanethioate + 2-iminoacetate + 1-deoxy-D-xylulose 5-phosphate = [ThiS sulfur-carrier protein]-C-terminal Gly-Gly + 2-[(2R,5Z)-2-carboxy-4-methylthiazol-5(2H)-ylidene]ethyl phosphate + 2 H2O + H(+) [RHEA:26297]
Member: aminopyrimidine aminohydrolase (EC 3.5.99.2). Genes: SAMN05216238_11116 (A0A1I1YXJ7)
  4-amino-5-aminomethyl-2-methylpyrimidine + H2O = 4-amino-5-hydroxymethyl-2-methylpyrimidine + NH4(+) [RHEA:31799]
  thiamine + H2O = 5-(2-hydroxyethyl)-4-methylthiazole + 4-amino-5-hydroxymethyl-2-methylpyrimidine + H(+) [RHEA:17509]
